Organism: Helicobacter macacae MIT 99-5501. Proteins placed by automatic annotation (unreviewed entries).

Sub-pathway: S-adenosyl-L-methionine from L-methionine
Step 1 of 1: methionine adenosyltransferase (EC 2.5.1.6). Genes: metK (HMPREF2086_01416, V8C9B9)
  L-methionine + ATP + H2O = S-adenosyl-L-methionine + phosphate + diphosphate [RHEA:21080]

Pathway: S-adenosyl-L-methionine biosynthesis (amino-acid biosynthesis) in Helicobacter macacae MIT 99-5501.
